Glyoxylate and dicarboxylate metabolism - Yersinia entomophaga
KEGG pathway yeg00630
Organism: Yersinia entomophaga (Prokaryotes > Bacteria > Enterobacteria > Yersinia)
Projected from a reference pathway through KEGG orthologs, so not all of it need apply to this organism.
Class: Metabolism > Carbohydrate metabolism

Glyoxylate cycle (module M00012, complete in this genome)
Step 1: Acetyl-CoA + Oxaloacetate <=> Citrate. Citrate + CoA <=> Acetyl-CoA + H2O + Oxaloacetate (R00351, EC 2.3.3.1). Catalysed by citrate synthase: gltA (PL78_01430).
Step 2: Citrate <=> cis-Aconitate. Citrate <=> cis-Aconitate + H2O (R01325, EC 4.2.1.3). Catalysed by aconitate hydratase: PL78_05010; aconitate hydratase 2 / 2-methylisocitrate dehydratase: PL78_14135.
Step 3: cis-Aconitate <=> Isocitrate. Isocitrate <=> cis-Aconitate + H2O (R01900, EC 4.2.1.3). Catalysed by aconitate hydratase: PL78_05010; aconitate hydratase 2 / 2-methylisocitrate dehydratase: PL78_14135.
Step 4: Isocitrate => Glyoxylate. Isocitrate <=> Succinate + Glyoxylate (R00479, EC 4.1.3.1). Catalysed by isocitrate/methylisocitrate lyase: PL78_11080.
Step 5: Acetyl-CoA + Glyoxylate <=> (S)-Malate. (S)-Malate + CoA <=> Acetyl-CoA + H2O + Glyoxylate (R00472, EC 2.3.3.9). Catalysed by malate synthase: PL78_11085.
Step 6: (S)-Malate <=> Oxaloacetate. (S)-Malate + NAD+ <=> Oxaloacetate + NADH + H+ (R00342, EC 1.1.1.37). Catalysed by malate dehydrogenase: PL78_12985.

Further reactions
2-Phosphoglycolate => Glycolate. 2-Phosphoglycolate + H2O <=> Glycolate + Orthophosphate (R01334, EC 3.1.3.18). Catalysed by phosphoglycolate phosphatase: PL78_11585.
Hydrogen peroxide => Oxygen. 2 Hydrogen peroxide <=> Oxygen + 2 H2O (R00009, EC 1.11.1.6). Catalysed by catalase: PL78_16835, PL78_07025.
Glycine => L-Serine. 5,10-Methylenetetrahydrofolate + Glycine + H2O <=> Tetrahydrofolate + L-Serine (R00945, EC 2.1.2.1). Catalysed by glycine hydroxymethyltransferase: PL78_15410.
Hydroxypyruvate => D-Glycerate. D-Glycerate + NAD+ <=> Hydroxypyruvate + NADH + H+ (R01388, EC 1.1.1.81). Catalysed by glyoxylate/hydroxypyruvate/2-ketogluconate reductase: PL78_12355; glyoxylate/hydroxypyruvate reductase: ghrA (PL78_04310).
Hydroxypyruvate => D-Glycerate. D-Glycerate + NADP+ <=> Hydroxypyruvate + NADPH + H+ (R01392, EC 1.1.1.79, 1.1.1.81). Catalysed by glyoxylate/hydroxypyruvate/2-ketogluconate reductase: PL78_12355; glyoxylate/hydroxypyruvate reductase: ghrA.
Glycine => Ammonia. Glycine + Tetrahydrofolate + NAD+ <=> 5,10-Methylenetetrahydrofolate + Ammonia + CO2 + NADH + H+ (R01221, EC 1.4.1.27). Catalysed by glycine cleavage system P protein (glycine dehydrogenase): PL78_09070; dihydrolipoyl dehydrogenase: PL78_14115, PL78_07710; glycine cleavage system T protein (aminomethyltransferase): gcvT (PL78_09080); glycine cleavage system H protein: PL78_09075.
Formate <=> CO2. Formate + NAD+ <=> H+ + CO2 + NADH (R00519, EC 1.17.1.9). Catalysed by formate dehydrogenase major subunit: PL78_12220; formate dehydrogenase iron-sulfur subunit: PL78_12215; formate dehydrogenase subunit gamma: PL78_12210.
Glycolate <=> Glyoxylate. Glycolate + NADP+ <=> Glyoxylate + NADPH + H+ (R00465, EC 1.1.1.79). Catalysed by glyoxylate/hydroxypyruvate/2-ketogluconate reductase: PL78_12355; glyoxylate/hydroxypyruvate reductase: ghrA.
L-Glutamate => L-Glutamine. ATP + L-Glutamate + Ammonia <=> ADP + Orthophosphate + L-Glutamine (R00253, EC 6.3.1.2). Catalysed by glutamine synthetase: glnA (PL78_08155).
D-Glycerate => 2-Phospho-D-glycerate. D-Glycerate + ATP <=> 2-Phospho-D-glycerate + ADP (R08572, EC 2.7.1.165). Catalysed by glycerate 2-kinase: PL78_07225.
Acetate => Acetyl-CoA. ATP + Acetate + CoA <=> AMP + Diphosphate + Acetyl-CoA (R00235, EC 6.2.1.1). Catalysed by acetyl-CoA synthetase: PL78_08445.
4-Hydroxy-2-oxoglutarate <=> Pyruvate + Glyoxylate (R00470, EC 4.1.3.42). Catalysed by 2-dehydro-3-deoxyphosphogluconate aldolase / (4S)-4-hydroxy-2-oxoglutarate aldolase: PL78_04495.
N-Formylderivatives => Formate. N-Formyl-L-glutamate + H2O <=> Formate + L-Glutamate (R00525, EC 3.5.1.68). Catalysed by N-formylglutamate deformylase: PL78_04140.
N-Formylderivatives => Formate. 10-Formyltetrahydrofolate + H2O <=> Formate + Tetrahydrofolate (R00944, EC 3.5.1.10). Catalysed by formyltetrahydrofolate deformylase: PL78_04775.

Compounds on the reference map, across all species
Oxygen; CO2; Ammonia; Pyruvate; Acetyl-CoA; L-Glutamate; 2-Oxoglutarate; Hydrogen peroxide; Acetate; Oxaloacetate; Glycine; Succinate; Glyoxylate; Formate; L-Glutamine; L-Serine; Succinyl-CoA; Propanoyl-CoA; Glycerone phosphate; Butanoyl-CoA; (S)-Malate; Citrate; Glycolate; Hydroxypyruvate; 3-Phospho-D-glycerate; Oxalate; D-Glycerate; Glycolaldehyde; Isocitrate; Oxalyl-CoA; Acetoacetyl-CoA; cis-Aconitate; meso-Tartaric acid; 2-Phospho-D-glycerate; (S)-Methylmalonyl-CoA; Formyl-CoA; Crotonoyl-CoA; Pentanoyl-CoA; (R,R)-Tartaric acid; Dihydroxyfumarate; 2-Phosphoglycolate; 4-Hydroxy-2-oxoglutarate; 2-Hydroxy-3-oxopropanoate; D-Ribulose 1,5-bisphosphate; (R)-Methylmalonyl-CoA; Ethylene glycol; Mesaconate; 3-Ethylmalate; 3-Oxalomalate; 3-Propylmalate; Formyl phosphate; 2-Hydroxy-3-oxoadipate; 2-Hydroxy-3-oxosuccinate; trans-2,3-Epoxysuccinate; (R)-3-Hydroxybutanoyl-CoA; L-threo-3-Methylaspartate; L-Malyl-CoA; L-erythro-3-Methylmalyl-CoA; 2-Methylfumaryl-CoA; N-Formylderivatives; (2S)-Ethylmalonyl-CoA; (2S)-Methylsuccinyl-CoA; (2R)-Ethylmalonyl-CoA; D-Ribulose 1-phosphate

Modules complete in this genome
Glyoxylate cycle (M00012)
Glycine cleavage system (M00621)

Related pathways
Glycolysis / Gluconeogenesis; Citrate cycle (TCA cycle); Pentose phosphate pathway; Ascorbate and aldarate metabolism; Fatty acid degradation; Purine metabolism; Alanine, aspartate and glutamate metabolism; Glycine, serine and threonine metabolism; Pyruvate metabolism; Carbon fixation by Calvin cycle; Vitamin B6 metabolism; Nitrogen metabolism
